# RNA degradation - Mesoplasma entomophilum
KEGG pathway ment03018
Organism: Mesoplasma entomophilum (Prokaryotes > Bacteria > Mycoplasmatota > Mesoplasma)
Projected from a reference pathway through KEGG orthologs, so not all of it need apply to this organism.
Only part of this genome's gene assignments is listed here.
Class: Genetic Information Processing > Folding, sorting and degradation

The correct processing, quality control and turnover of cellular RNA molecules are critical to many aspects in the expression of genetic information. In eukaryotes, two major pathways of mRNA decay exist and both pathways are initiated by poly(A) shortening of the mRNA. In the 5' to 3' pathway, this is followed by decapping which then permits the 5' to 3' exonucleolytic degradation of transcripts. In the 3' to 5' pathway, the exosome, a large multisubunit complex, plays a key role. The exosome exists in archaeal cells, too. In bacteria, endoribonuclease E, a key enzyme involved in RNA decay and processing, organizes a protein complex called degradosome. RNase E or R interacts with the phosphate-dependent exoribonuclease polynucleotide phosphorylase, DEAD-box helicases, and additional factors in the RNA-degrading complex.

[Genes]
pfkA (CS528_00935): 6-phosphofructokinase 1 [K00850; EC 2.7.1.11]
rnr (CS528_01115): ribonuclease R [K12573; EC 3.1.13.1]
rny (CS528_01105): ribonucrease Y [K18682; EC 3.1.-.-]
